MapMan bin: RNA processing > RNA surveillance > mRNA deadenylation-dependent decay > mRNA decapping complex > scaffold component VCS
Species: Carpinus fangiana
Database: MapMan bin assignment (PLAZA 5.0)
Identifier: 16.4.2.2.4
Parent bin: RNA processing > RNA surveillance > mRNA deadenylation-dependent decay > mRNA decapping complex

Genes assigned to this bin (2):
- Cfa000007
- Cfa016942
